MapMan bin: Solute transport > channels > calcium-permeable channel (OSCA)
Species: Zea mays
Database: MapMan bin assignment (MapMan store resource 537)
Identifier: 24.3.7
Parent bin: Solute transport > channels

Genes assigned to this bin (12):
LOC100136879, LOC100281102, LOC100382010, LOC100383234, LOC103625917, LOC103630383, LOC103636295, LOC103637742, LOC103640492, LOC103650301, LOC103651635, Zm00001d000077
